Protein modification > glycosylation > N-linked glycosylation > DPMS dolichol-phosphate-mannose synthase complex > catalytic component DPMS1
Petunia axillaris, MapMan bin assignment (PLAZA 5.0)

Identifier: 18.1.1.2.1
Parent bin: Protein modification > glycosylation > N-linked glycosylation > DPMS dolichol-phosphate-mannose synthase complex

Genes assigned to this bin (1):
- Peaxi162Scf00893g00009
